Coenzyme A biosynthesis in Tangfeifania diversioriginum

Class: Cofactor biosynthesis. Proteins placed by automatic annotation (unreviewed entries).

Sub-pathway: CoA from (R)-pantothenate
Step 1 of 5: pantothenate kinase (EC 2.7.1.33). Genes: coaX (SAMN05444280_1081, A0A1M6F1J2), coaX (SAMN05444280_13622, A0A1M6MV37)
  (R)-pantothenate + ATP = (R)-4'-phosphopantothenate + ADP + H(+) [RHEA:16373]
Step 4 of 5: pantetheine-phosphate adenylyltransferase (EC 2.7.7.3). Genes: coaD (SAMN05444280_102183, A0A1M6BEP9)
  (R)-4'-phosphopantetheine + ATP + H(+) = 3'-dephospho-CoA + diphosphate [RHEA:19801]
Step 5 of 5: dephospho-CoA kinase (EC 2.7.1.24). Genes: coaE (SAMN05444280_13036, A0A1M6M6A1)
  3'-dephospho-CoA + ATP = ADP + CoA + H(+) [RHEA:18245]
